# Phagosome - Austrofundulus limnaeus (annual killifish)
KEGG pathway alim04145
Organism: Austrofundulus limnaeus (annual killifish) (Eukaryotes > Animals > Fishes > other Teleostei)
Projected from a reference pathway through KEGG orthologs, so not all of it need apply to this organism.
Class: Cellular Processes > Transport and catabolism

## Interactions and regulation (reference wiring, genes placed by orthology)
Key: -> activation, -| inhibition, => induced expression, =| repressed expression, --- binding, -+- dissociation, ..> indirect effect, -/- lost interaction, ... state change.
the complex of eea1 + rab5ab group (rab5ab, rab5b, rab5c, 106516981 [RAB5C]) --- pik3c3
the complex of dync1h1 group (dync1h1, dync2h1, dync1i2, dync1i1a, dync1li2, dync1li1, 106534901 [DYNC1I]) + si:dkey-13a21.4 + rilp --- the complex of tuba5 group (tuba5, tuba4a, 106513505 [TUBA], 106519960 [TUBA], 106523012 [TUBA], 106524675 [TUBA], 106525949 [TUBA], 106527445 [TUBA], 106527449 [TUBA], 106527619 [TUBA], 106527620 [TUBA], 106533715 [TUBA], 106534799 [TUBA]) + tubb1 group (tubb1, tubb5, tubb2b, tubb6, 106511158 [TUBB], 106515727 [TUBB], 106517323 [TUBB], 106518348 [TUBB], 106519565 [TUBB], 106519907 [TUBB], 106520685 [TUBB], 106526655 [TUBB], 106529878 [TUBB], 106534039 [TUBB], 106534675 [TUBB])
tuba5 group --- tubb1 group

## Genes
pik3c3 (106529974): phosphatidylinositol 3-kinase catalytic subunit type 3 isoform X1 [K00914; EC 2.7.1.137]
106534873: LOW QUALITY PROTEIN: 1-phosphatidylinositol 3-phosphate 5-kinase-like [K00921; EC 2.7.1.150]
106535441: 1-phosphatidylinositol 3-phosphate 5-kinase-like isoform X1 [K00921; EC 2.7.1.150]
pik3cb (106522145): phosphatidylinositol 4,5-bisphosphate 3-kinase catalytic subunit beta isoform [K00922; EC 2.7.1.153]
pik3cd (106522664): phosphatidylinositol 4,5-bisphosphate 3-kinase catalytic subunit delta isoform [K00922; EC 2.7.1.153]
106529535: phosphatidylinositol 4,5-bisphosphate 3-kinase catalytic subunit alpha isoform-like [K00922; EC 2.7.1.153]
106530180: phosphatidylinositol 4,5-bisphosphate 3-kinase catalytic subunit alpha isoform [K00922; EC 2.7.1.153]
zgc:158659 (106531899): phosphatidylinositol 4,5-bisphosphate 3-kinase catalytic subunit alpha isoform-like [K00922; EC 2.7.1.153]
alpl (106518336): alkaline phosphatase-like [K01077; EC 3.1.3.1]
106518337: alkaline phosphatase-like [K01077; EC 3.1.3.1]
alpi.1 (106519196): alkaline phosphatase-like [K01077; EC 3.1.3.1]
alpi.2 (106519197): alkaline phosphatase-like [K01077; EC 3.1.3.1]
ctsbb (106516844): cathepsin B-like [K01363; EC 3.4.22.1]
ctsba (106523671): cathepsin B [K01363; EC 3.4.22.1]
106510770: cathepsin L1-like [K01365; EC 3.4.22.15]
ctsl.1 (106522442): cathepsin L1-like isoform X1 [K01365; EC 3.4.22.15]
106533257: cathepsin L1-like [K01365; EC 3.4.22.15]
cts12 (106534848): cathepsin L1-like [K01365; EC 3.4.22.15]
ctss1 (106518088): cathepsin L1-like [K01368; EC 3.4.22.27]
ctss2.1 (106524065): cathepsin S-like [K01368; EC 3.4.22.27]
ctsk (106524066): cathepsin K-like [K01371; EC 3.4.22.38]
napsa (106520647): cathepsin D-like [K01379; EC 3.4.23.5]
106532654: cathepsin D-like [K01379; EC 3.4.23.5]
106537140: cathepsin D [K01379; EC 3.4.23.5]
mmp9 (106525577): matrix metalloproteinase-9 [K01403; EC 3.4.24.35]
dnm1a (106518222): dynamin-1 isoform X1 [K01528; EC 3.6.5.5]
dnm3b (106521296): dynamin-3-like [K01528; EC 3.6.5.5]
106531692: dynamin-2-like [K01528; EC 3.6.5.5]
106532138: dynamin-1-like isoform X1 [K01528; EC 3.6.5.5]
atp6v1h (106524526): V-type proton ATPase subunit H [K02144]
atp6v1ab (106513412): V-type proton ATPase catalytic subunit A [K02145; EC 7.1.2.2]
106526133: V-type proton ATPase catalytic subunit A [K02145; EC 7.1.2.2]
atp6v0d1 (106526755): V-type proton ATPase subunit d 1 [K02146]
106534494: V-type proton ATPase subunit d 1-like [K02146]
atp6v1c1b (106515798): V-type H+-transporting ATPase subunit C [K02148]
atp6v1c2 (106518195): V-type H+-transporting ATPase subunit C [K02148]
atp6v1c1 (106528375): V-type H+-transporting ATPase subunit C [K02148]
atp6v1d (106522463): V-type H+-transporting ATPase subunit D [K02149]
106511839: V-type proton ATPase subunit F [K02151]
atp6v1g1 (106512071): V-type H+-transporting ATPase subunit G [K02152]
atp6v0e1 (106521913): V-type H+-transporting ATPase subunit e [K02153]
atp6v0a2a (106514499): V-type proton ATPase 116 kDa subunit a isoform 2-like [K02154]
tcirg1b (106517239): V-type proton ATPase 116 kDa subunit a isoform 3-like isoform X1 [K02154]
atp6v0a2b (106521672): V-type proton ATPase 116 kDa subunit a isoform 2 [K02154]
atp6v0a1a (106528122): V-type proton ATPase 116 kDa subunit a isoform 1 isoform X1 [K02154]
atp6v0a1b (106532937): V-type proton ATPase 116 kDa subunit a isoform 1-like isoform X1 [K02154]
atp6v0ca (106516477): V-type proton ATPase 16 kDa proteolipid subunit [K02155]
atp6v0cb (106517404): V-type proton ATPase 16 kDa proteolipid subunit [K02155]
106519248: phosphatidylinositol 3-kinase regulatory subunit gamma-like [K02649]
106528646: phosphatidylinositol 3-kinase regulatory subunit gamma-like [K02649]
pik3r1 (106530763): phosphatidylinositol 3-kinase regulatory subunit alpha isoform X1 [K02649]
106534038: phosphatidylinositol 3-kinase regulatory subunit alpha-like [K02649]
pik3r3 (106534757): phosphatidylinositol 3-kinase regulatory subunit gamma [K02649]
atp6v0b (106532869): V-type proton ATPase 21 kDa proteolipid subunit [K03661]
atp6ap1a (106533687): V-type proton ATPase subunit S1-like [K03662]
106535376: V-type proton ATPase subunit S1-like [K03662]
c3 (106528528): complement C3 [K03990]
106518736: ras-related C3 botulinum toxin substrate 1 [K04392]
106531815: rho-related protein racD-like [K04392]
106531821: ras-related C3 botulinum toxin substrate 1-like isoform X1 [K04392]
106531822: ras-related C3 botulinum toxin substrate 1-like [K04392]
106537026: ras-related C3 botulinum toxin substrate 1-like [K04392]
dctn1b (106524288): dynactin subunit 1-like [K04648]
106525120: dynactin subunit 1-like isoform X1 [K04648]
thbs4b (106516257): thrombospondin-4-B-like isoform X1 [K04659]
106516615: thrombospondin-2-like [K04659]
thbs2a (106517835): thrombospondin-2 isoform X1 [K04659]
thbs3a (106533518): thrombospondin-3 [K04659]
106534378: thrombospondin-4-B-like [K04659]
comp (106535323): cartilage oligomeric matrix protein [K04659]
cftr (106518846): cystic fibrosis transmembrane conductance regulator [K05031; EC 5.6.1.6]
tlr1 (106514221): toll-like receptor 1 [K05398]
tap1 (106523077): antigen peptide transporter 1 [K05653; EC 7.4.2.14]
tap2a (106519576): antigen peptide transporter 2-like [K05654; EC 7.4.2.14]
tap2t (106521986): antigen peptide transporter 2-like [K05654; EC 7.4.2.14]
actb1 (106519625): actin, cytoplasmic 2 [K05692]
106531475: actin, cytoplasmic 1-like [K05692]
106535353: actin, cytoplasmic 1 [K05692]
itgb1 (106521066): integrin beta-1 isoform X1 [K05719]
106522907: integrin beta 1 [K05719]
syk (106522182): tyrosine-protein kinase SYK [K05855; EC 2.7.10.2]
cd36 (106526158): CD36 antigen [K06259]
106521365: integrin alpha-M-like [K06461]
106521369: integrin alpha-M-like [K06461]
itgb2 (106530485): integrin beta 2 [K06464]
itga2.2 (106519903): integrin alpha 2 [K06481]
106532239: integrin alpha-5-like [K06484]
itgav (106525498): integrin alpha V [K06487]
106521427: integrin beta-3-like [K06493]
itgb3a (106527792): integrin beta-3-like [K06493]
106516943: CD63 antigen-like [K06497]
cd63 (106522966): CD63 antigen [K06497]
106519409: high affinity immunoglobulin gamma Fc receptor I [K06498]
lamp2 (106514721): lysosome-associated membrane glycoprotein 2 isoform X1 [K06528]
lamp1b (106519815): lysosome-associated membrane glycoprotein 1-like [K06528]
lamp1a (106535921): lysosome-associated membrane glycoprotein 1 [K06528]
106519573: MHC class I antigen [K06751]
106528694: MHC class I antigen [K06751]
106528695: MHC class I antigen [K06751]
si:busm1-48c11.3 (106511878): MHC class II antigen [K06752]
106512063: MHC class II antigen [K06752]
106522071: MHC class II antigen [K06752]
106522078: MHC class II antigen [K06752]
106516944: uncharacterized protein LOC106516944 [K06856]
106526304: uncharacterized protein LOC106526304 [K06856]
sec61g (106517554): protein transport protein SEC61 subunit gamma and related proteins [K07342]
106513505: tubulin alpha chain-like [K07374]
106519960: tubulin alpha chain-like [K07374]
tuba5 (106522950): tubulin alpha-8 chain-like isoform X1 [K07374]
106523012: tubulin alpha chain-like [K07374]
106524675: tubulin alpha-1C chain-like [K07374]
106525949: tubulin alpha-1D chain-like [K07374]
tuba4a (106527030): tubulin alpha-4A chain [K07374]
106527445: tubulin alpha chain-like [K07374]
106527449: tubulin alpha chain-like [K07374]
106527619: tubulin alpha-1B chain-like [K07374]
106527620: tubulin alpha-1A chain [K07374]
106533715: tubulin alpha-1B chain-like [K07374]
106534799: tubulin alpha chain-like [K07374]
106511158: tubulin beta-4B chain-like [K07375]
tubb1 (106515122): tubulin beta-6 chain [K07375]
106515727: tubulin beta-4B chain-like [K07375]
106517323: tubulin beta-4B chain-like [K07375]
106518348: tubulin beta-4B chain-like [K07375]
106519565: tubulin beta chain-like [K07375]
106519907: tubulin beta-4B chain-like [K07375]
106520685: tubulin beta-4B chain-like [K07375]
tubb5 (106521044): tubulin beta chain [K07375]
tubb2b (106521931): tubulin beta-4B chain [K07375]
106526655: tubulin beta-4B chain-like [K07375]
106529878: tubulin beta chain-like [K07375]
106534039: tubulin beta chain-like [K07375]
106534675: tubulin beta-4B chain-like [K07375]
tubb6 (106535410): tubulin beta-5 chain [K07375]
rac2 (106522484): ras-related C3 botulinum toxin substrate 2 [K07860]
rab27a (106531878): Ras-related protein Rab-27A [K07885]
rab5ab (106523087): Ras-related protein Rab-5A [K07887]
rab5b (106530758): Ras-related protein Rab-5B [K07888]
106516981: Ras-related protein Rab-5C [K07889]
rab5c (106528044): Ras-related protein Rab-5C [K07889]
si:dkey-13a21.4 (106531381): ras-related protein Rab-7a-like [K07897; EC 3.6.5.2]
cyba (106513204): cytochrome b-245, alpha polypeptide [K08009]
ncf2 (106517129): neutrophil cytosolic factor 2 [K08010]
ncf1 (106514660): neutrophil cytosolic factor 1 [K08011]
ncf4 (106522470): neutrophil cytosolic factor 4 [K08012]
canx (106530292): calnexin [K08054]
pik3r4 (106533165): phosphoinositide 3-kinase regulatory subunit 4 [K08333; EC 2.7.11.1]
becn1 (106521426): beclin-1 [K08334]
atg12 (106520505): ubiquitin-like protein ATG12 [K08336]
atg7 (106514708): ubiquitin-like modifier-activating enzyme ATG7 isoform X1 [K08337]
atg5 (106526895): autophagy protein 5 isoform X1 [K08339]
zgc:92606 (106520490): gamma-aminobutyric acid receptor-associated protein-like 1 [K08341]
gabarapb (106525327): gamma-aminobutyric acid receptor-associated protein [K08341]
gabarapl2 (106536380): gamma-aminobutyric acid receptor-associated protein-like 2 isoform X1 [K08341]
atg4da (106515248): cysteine protease ATG4D [K08342; EC 3.4.22.-]
106517859: cysteine protease ATG4D-like [K08342; EC 3.4.22.-]
atg4c (106521634): cysteine protease ATG4C [K08342; EC 3.4.22.-]
atg4b (106532030): cysteine protease ATG4B isoform X1 [K08342; EC 3.4.22.-]
atg3 (106535325): ubiquitin-like-conjugating enzyme ATG3 isoform X1 [K08343]
stx7l (106531801): syntaxin 7 [K08488]
stx18 (106518386): syntaxin 18 [K08492]
snap23.1 (106532663): synaptosomal-associated protein 23 [K08508]
vamp7 (106529062): vesicle-associated membrane protein 7 [K08515]
sec22bb (106515051): vesicle transport protein SEC22 [K08517]
sec61b (106527091): protein transport protein SEC61 subunit beta [K09481]
colec12 (106520965): collectin sub-family member 12 [K10062]
colec12 (106524514): collectin sub-family member 12 [K10062]
106532315: pulmonary surfactant-associated protein D [K10068]
m6pr (106520488): cation-dependent mannose-6-phosphate receptor isoform X1 [K10089]
tlr18 (106526902): toll-like receptor 2 type-2 [K10159]
tlr2 (106529226): toll-like receptor 2 [K10159]
106527174: toll-like receptor 6 [K10169]
dync1h1 (106533897): LOW QUALITY PROTEIN: cytoplasmic dynein 1 heavy chain 1 isoform X1 [K10413]
dync2h1 (106521481): cytoplasmic dynein 2 heavy chain 1 [K10414]
dync1i2 (106512703): cytoplasmic dynein 1 intermediate chain 2 isoform X1 [K10415]
dync1i1a (106519532): cytoplasmic dynein 1 intermediate chain 1 isoform X1 [K10415]
106534901: cytoplasmic dynein 1 intermediate chain 2-like isoform X1 [K10415]
dync1li2 (106513996): cytoplasmic dynein 1 light intermediate chain 2 isoform X1 [K10416]
dync1li1 (106515725): cytoplasmic dynein 1 light intermediate chain 1-like [K10416]
dync2li1 (106535302): cytoplasmic dynein 2 light intermediate chain 1 isoform X1 [K10417]
dynll2b (106514090): dynein light chain 2, cytoplasmic-like [K10418]
dynll1 (106519927): dynein light chain 2, cytoplasmic-like [K10418]
106532540: dynein light chain 2, cytoplasmic [K10418]
dynlrb1 (106522319): dynein light chain roadblock-type 1 [K10419]
106523103: dynein light chain roadblock-type 1-like [K10419]
106536445: dynein light chain roadblock-type 2-like [K10419]
dynlt1b (106511097): dynein light chain Tctex-type 1 isoform X1 [K10420]
dynlt3 (106523951): dynein light chain Tctex-type 3 [K10420]
106527023: dynein light chain Tctex-type 1-like [K10420]
dctn2 (106514740): dynactin subunit 2 isoform X1 [K10424]
dctn3 (106526885): dynactin subunit 3 [K10425]
dctn4 (106516012): dynactin subunit 4 isoform X1 [K10426]
dctn5 (106534242): dynactin subunit 5 [K10427]
dctn6 (106515199): dynactin subunit 6 [K10428]
map1lc3cl (106516028): microtubule-associated proteins 1A/1B light chain 3C-like [K10435]
map1lc3a (106522328): microtubule-associated proteins 1A/1B light chain 3A [K10435]
map1lc3c (106535047): microtubule-associated proteins 1A/1B light chain 3C-like [K10435]
106536570: microtubule-associated proteins 1A/1B light chain 3A-like [K10435]
106522523: aminopeptidase N-like isoform X1 [K11140; EC 3.4.11.2]
106522524: aminopeptidase N-like [K11140; EC 3.4.11.2]
106527953: aminopeptidase N-like [K11140; EC 3.4.11.2]
106527955: aminopeptidase N-like [K11140; EC 3.4.11.2]
anpeplb (106532757): aminopeptidase N isoform X1 [K11140; EC 3.4.11.2]
hgs (106529739): hepatocyte growth factor-regulated tyrosine kinase substrate [K12182]
eea1 (106515606): early endosome antigen 1 [K12478]
nos1 (106519449): nitric oxide synthase, brain [K13240; EC 1.14.13.39]
stx4 (106521981): syntaxin 4 [K13502]
106519597: vesicle-associated membrane protein 2-like [K13504]
vamp2 (106523110): vesicle-associated membrane protein 2 [K13504]
vamp3 (106513319): vesicle-associated membrane protein 3 [K13505]
stx12 (106515189): syntaxin 12/13 [K13813]
coro1a (106529532): coronin-1A-like [K13882]
rilp (106515396): Rab-interacting lysosomal protein [K13883]
marco (106530494): macrophage receptor with collagenous structure [K13884]
scarb1 (106532118): scavenger receptor class B, member 1 [K13885]
lyz (106536657): lysozyme C [K13915; EC 3.2.1.17]
actr1b (106524406): beta-centractin [K16575]
actr10 (106518568): actin-related protein 10 [K16576]
thbs1b (106522431): thrombospondin-1 [K16857]
106535463: thrombospondin-1-like [K16857]
atg16l1 (106534440): autophagy-related protein 16-1 isoform X1 [K17890]
rubcn (106510904): run domain Beclin-1 interacting and cysteine-rich containing protein [K19330]
rabgef1l (106519399): Rab5 GDP/GTP exchange factor [K20131]
106523799: Rab5 GDP/GTP exchange factor [K20131]
rabgef1 (106530617): Rab5 GDP/GTP exchange factor [K20131]
106513107: oxysterol-binding protein-related protein 2-like [K20174]
vps11 (106521834): vacuolar protein sorting-associated protein 11 [K20179]
vps16 (106517600): vacuolar protein sorting-associated protein 16 [K20180]
vps18 (106518597): vacuolar protein sorting-associated protein 18 [K20181]
vps33a (106520126): vacuolar protein sorting-associated protein 33A [K20182]
vps39 (106524304): Vam6/Vps39-like protein vacuolar protein sorting-associated protein 39 [K20183]
vps41 (106532324): vacuolar protein sorting-associated protein 41 [K20184]
mon1bb (106516198): vacuolar fusion protein MON1 [K20195]
mon1a (106527715): vacuolar fusion protein MON1 [K20195]
106510803: autophagy-related protein 16-2-like [K20868]
uvrag (106517204): UV radiation resistance-associated gene protein [K21249]
cybb (106527016): NADPH oxidase 2 [K21421; EC 1.-.-.-]
hvcn1 (106529585): voltage-gated hydrogen channel 1 [K22644]
dnm2a (106529557): dynamin-2-like isoform X1 [K23484; EC 3.6.5.5]
106530390: dynamin-2-like [K23484; EC 3.6.5.5]
ccz1 (106531828): vacuolar fusion protein CCZ1, animal type [K27045]
gapvd1 (106516696): GTPase-activating protein and VPS9 domain-containing protein 1 [K27566]
